Sulfur metabolism - Mycolicibacter hiberniae
KEGG pathway mhib00920
Organism: Mycolicibacter hiberniae (Prokaryotes > Bacteria > Actinomycetota > Mycolicibacter)
Genes are placed on KEGG's reference pathway by orthology. The organism may not use every step.
Class: Metabolism > Energy metabolism

[Assimilatory sulfate reduction, sulfate => H2S (module M00176, complete in this genome)]
1. Sulfate <=> Adenylyl sulfate. ATP + Sulfate <=> Diphosphate + Adenylyl sulfate (R00529, EC 2.7.7.4). Catalysed by bifunctional enzyme CysN/CysC: cysNC (MHIB_07650); sulfate adenylyltransferase subunit 2: cysD (MHIB_07640).
2. Adenylyl sulfate => 3'-Phosphoadenylyl sulfate. ATP + Adenylyl sulfate <=> ADP + 3'-Phosphoadenylyl sulfate (R00509, EC 2.7.1.25). Catalysed by bifunctional enzyme CysN/CysC: cysNC.
3. 3'-Phosphoadenylyl sulfate => Sulfite. Thioredoxin + 3'-Phosphoadenylyl sulfate <=> Thioredoxin disulfide + Sulfite + Adenosine 3',5'-bisphosphate (R02021, EC 1.8.4.8). Catalysed by phosphoadenosine phosphosulfate reductase: cysH (MHIB_09700).
4. Sulfite <=> Hydrogen sulfide. Hydrogen sulfide + 6 Oxidized ferredoxin + 3 H2O <=> Sulfite + 6 Reduced ferredoxin + 6 H+ (R00859, EC 1.8.7.1). Catalysed by sulfite reductase (ferredoxin): sir (MHIB_09710).

[Cysteine biosynthesis, serine => cysteine (module M00021, complete in this genome)]
1. L-Serine => O-Acetyl-L-serine. L-Serine + Acetyl-CoA <=> O-Acetyl-L-serine + CoA (R00586, EC 2.3.1.30). Catalysed by serine O-acetyltransferase: MHIB_31890.
2. O-Acetyl-L-serine + Hydrogen sulfide => L-Cysteine. O-Acetyl-L-serine + Hydrogen sulfide <=> L-Cysteine + Acetate (R00897, EC 2.5.1.47). Catalysed by cysteine synthase: MHIB_31880.

[Further reactions]
* 3'-Phosphoadenylyl sulfate => Adenylyl sulfate. 3'-Phosphoadenylyl sulfate + H2O <=> Adenylyl sulfate + Orthophosphate (R00508, EC 3.1.3.7). Catalysed by 3'(2'), 5'-bisphosphate nucleotidase: MHIB_07660, cysQ (MHIB_12100); bifunctional oligoribonuclease and PAP phosphatase NrnA: MHIB_20060.
* O-Succinyl-L-homoserine + Hydrogen sulfide => Succinate + L-Homocysteine. O-Succinyl-L-homoserine + Hydrogen sulfide <=> L-Homocysteine + Succinate (R01288, EC 2.5.1.48, 2.5.1.-). Catalysed by cystathionine gamma-synthase: metB (MHIB_05860); O-succinylhomoserine sulfhydrylase: metZ (MHIB_38960).
* Methanethiol => Dimethyl sulfide. S-Adenosyl-L-methionine + Methanethiol <=> S-Adenosyl-L-homocysteine + Dimethyl sulfide (R11546, EC 2.1.1.334). Catalysed by methanethiol S-methyltransferase: MHIB_10460.
* Thiosulfate => Sulfite. Thiosulfate + Cyanide ion <=> Sulfite + Thiocyanate (R01931, EC 2.8.1.1). Catalysed by thiosulfate/3-mercaptopyruvate sulfurtransferase: sseB (MHIB_10100), sseA (MHIB_24830), MHIB_29370.
* L-Homoserine => O-Succinyl-L-homoserine. Succinyl-CoA + L-Homoserine <=> CoA + O-Succinyl-L-homoserine (R01777, EC 2.3.1.46). Catalysed by homoserine O-acetyltransferase/O-succinyltransferase: metX (MHIB_25950).
* Alkanesulfonate => Sulfite. Alkanesulfonate + Reduced FMN + Oxygen <=> Aldehyde + FMN + Sulfite + H2O (R07210, EC 1.14.14.5). Catalysed by alkanesulfonate monooxygenase: ssuD (MHIB_19990).
* Dimethyl sulfone => Methanesulfonic acid. Dimethyl sulfone + 2 Reduced FMN + 2 Oxygen <=> Methanesulfonic acid + Formaldehyde + 2 FMN + 2 H2O (R10203, EC 1.14.14.35). Catalysed by dimethylsulfone monooxygenase: MHIB_20000.
* Methanesulfonic acid => Sulfite. Methanesulfonic acid + NADH + H+ + Oxygen <=> Formaldehyde + NAD+ + Sulfite + H2O (R09513, EC 1.14.13.111). Catalysed by toluene monooxygenase system ferredoxin subunit: MHIB_29680.
* Methanesulfonic acid => Sulfite. Methanesulfonic acid + Reduced FMN + Oxygen <=> FMN + Sulfite + H2O + Formaldehyde (R10206, EC 1.14.14.34, 1.14.14.5). Catalysed by alkanesulfonate monooxygenase: ssuD.

[Other genes on the map]
* cysA (MHIB_09680): sulfate/thiosulfate import ATP-binding protein CysA [K02045; EC 7.3.2.3]
* cysT_1 (MHIB_03880): sulfate ABC transporter permease subunit CysT [K02046]
* cysT_2 (MHIB_09660): sulfate ABC transporter permease subunit CysT [K02046]
* cysW_1 (MHIB_03870): sulfate ABC transporter permease subunit CysW [K02047]
* cysW_2 (MHIB_09670): sulfate ABC transporter permease CysW [K02047]
* subI (MHIB_09650): sulfate ABC transporter substrate-binding protein [K23163]

[Modules complete in this genome]
* Cysteine biosynthesis, serine => cysteine (M00021)
* Assimilatory sulfate reduction, sulfate => H2S (M00176)
